EMBL GEMs Pseudoalteromonas ulvae TC14: Alanine and Aspartate Metabolism
Organism: Pseudoalteromonas ulvae TC14
8 reactions and 13 genes.
The model file names no subsystems; reactions are grouped by the subsystem or pathway that their identifiers have in BiGG, VMH, KEGG or MetaCyc, so a group may be only a fragment of its pathway.

- L-Alanine <-> D-Alanine in the cytosol. Alanine racemase (EC 5.1.1.1), encoded by WP_086744278.1.
- 2-Oxoglutarate + L-Alanine <-> L-Glutamate + Pyruvate in the cytosol. L-alanine transaminase (EC 2.6.1.2), encoded by WP_086742279.1 or WP_086745369.1.
- 2-Oxoglutarate + L-Aspartate <-> L-Glutamate + Oxaloacetate in the cytosol. Aspartate transaminase (EC 2.6.1.1), encoded by WP_086742491.1 or WP_086742830.1 or WP_086745364.1 or WP_086746017.1.
- 4-Phospho-L-aspartate + H+ + Nicotinamide adenine dinucleotide phosphate - reduced -> L-Aspartate 4-semialdehyde + Nicotinamide adenine dinucleotide phosphate + Phosphate in the cytosol. Aspartate semialdehyde dehydrogenase  irreversible (EC 1.2.1.11), encoded by WP_086743390.1.
- L-Asparagine + H2O -> L-Aspartate + Ammonium in the periplasm. L-asparaginase (EC 3.5.1.38), encoded by WP_086745086.1.
- L-Asparagine + H2O -> L-Aspartate + Ammonium in the cytosol. L-asparaginase (EC 3.5.1.38), encoded by WP_086743017.1 or WP_086745086.1.
- L-Aspartate + ATP + L-Glutamine + H2O -> AMP + L-Asparagine + L-Glutamate + H+ + Diphosphate in the cytosol. Asparagine synthase (glutamine-hydrolysing) (EC 6.3.5.4), encoded by WP_086744226.1 or WP_086745058.1.
- L-Aspartate + ATP + Ammonium -> AMP + L-Asparagine + H+ + Diphosphate in the cytosol. Asparagine synthetase (EC 6.3.1.1), encoded by WP_086744680.1.